# ABC transporters - Methylomonas sp. LW13
KEGG pathway metl02010
Organism: Methylomonas sp. LW13 (Prokaryotes > Bacteria > other Gammaproteobacteria > Methylomonas)
Genes are placed on KEGG's reference pathway by orthology. The organism may not use every step.
Class: Environmental Information Processing > Membrane transport

## Interactions and regulation (reference wiring, genes placed by orthology)
* Sulfate/Thiosulfate is linked to the complex of cysA + cysW + cysT (relation type not given).
* Orthophosphate is linked to the complex of U737_23250 [pstB] + pstA + U737_23260 [pstC] + pstS (relation type not given).
* Nitrate/Nitrite/Cyanate is linked to the complex of U737_11970 [nrtC] + U737_11965 [nrtB] + U737_11960 [nrtA] (relation type not given).
* Lipopolysaccharide is linked to the complex of U737_03435 [wzt]/U737_08985 [wzt] + U737_03430 [wzm]/U737_08990 [wzm] (relation type not given).
* Molybdate is linked to the complex of modC/U737_05605 [modC] + modB + modA (relation type not given).
* Lipoprotein is linked to the complex of lolD + U737_08910 [lolC_E_F] (relation type not given).
* Lipopolysaccharide is linked to the complex of lptB + lptG + lptF (relation type not given).
* Heme is linked to the complex of ccmA + ccmB + U737_14465 [ccmC] (relation type not given).
* Urea is linked to the complex of U737_07110 [urtE] + urtD + urtC + urtB + urtA (relation type not given).
* Phospholipid is linked to the complex of U737_13665 [mlaF]/U737_21575 [mlaF] + mlaE/U737_13670 [mlaE] + U737_05065 [mlaC]/U737_22240 [mlaC] + mlaD/U737_13660 [mlaD] + U737_21590 [mlaB] (relation type not given).
* Coelichelin/Fe-enterobactin is linked to the complex of U737_11085 [fagD] + U737_11090 [fepD] + U737_11095 [fepG] (relation type not given).

## Genes
* U737_17145: sulfate ABC transporter substrate-binding protein [K23163]
* cysT (U737_10785): sulfate ABC transporter permease subunit CysT [K02046]
* cysW (U737_10780): sulfate ABC transporter permease subunit CysW [K02047]
* cysA (U737_10775): sulfate ABC transporter ATP-binding protein [K02045; EC 7.3.2.3]
* U737_11960: nitrate ABC transporter substrate-binding protein [K15576]
* U737_11965: ABC transporter permease [K15577]
* U737_11970: ATP-binding cassette domain-containing protein [K15578; EC 7.3.2.4]
* modA (U737_05615): molybdate ABC transporter substrate-binding protein [K02020]
* modB (U737_03620): molybdate ABC transporter permease subunit [K02018]
* modC (U737_03625): molybdenum ABC transporter ATP-binding protein [K02017; EC 7.3.2.5]
* U737_05605: ATP-binding cassette domain-containing protein [K02017; EC 7.3.2.5]
* U737_05065: hopanoid biosynthesis protein HpnM [K07323]
* U737_22240: ABC transporter substrate-binding protein [K07323]
* U737_13660: MCE family protein [K02067]
* mlaD (U737_21585): outer membrane lipid asymmetry maintenance protein MlaD [K02067]
* U737_13670: ABC transporter permease [K02066]
* mlaE (U737_21580): lipid asymmetry maintenance ABC transporter permease subunit MlaE [K02066]
* U737_21590: STAS domain-containing protein [K07122]
* U737_13665: ATP-binding cassette domain-containing protein [K02065]
* U737_21575: ATP-binding cassette domain-containing protein [K02065]
* pstS (U737_23265): phosphate ABC transporter substrate-binding protein PstS family protein [K02040]
* U737_23260: ABC transporter permease subunit [K02037]
* pstA (U737_23255): phosphate ABC transporter permease PstA [K02038]
* U737_23250: phosphate ABC transporter ATP-binding protein [K02036; EC 7.3.2.1]
* urtA (U737_07140): urea ABC transporter substrate-binding protein [K11959]
* urtB (U737_07135): urea ABC transporter permease subunit UrtB [K11960]
* urtC (U737_07120): urea ABC transporter permease subunit UrtC [K11961]
* urtD (U737_07115): urea ABC transporter ATP-binding protein UrtD [K11962]
* U737_07110: ABC transporter ATP-binding protein [K11963]
* U737_11085: iron-siderophore ABC transporter substrate-binding protein [K25286]
* U737_11090: iron ABC transporter permease [K23186]
* U737_11095: iron ABC transporter permease [K23187]
* U737_03430: ABC transporter permease [K09690]
* U737_08990: ABC transporter permease [K09690]
* U737_03435: ABC transporter ATP-binding protein [K09691; EC 7.5.2.14]
* U737_08985: ABC transporter ATP-binding protein [K09691; EC 7.5.2.14]
* U737_08910: lipoprotein-releasing ABC transporter permease subunit [K09808]
* lolD (U737_08915): lipoprotein-releasing ABC transporter ATP-binding protein LolD [K09810; EC 7.6.2.-]
* ccmD (U737_14460): heme exporter protein CcmD [K02196]
* U737_14465: heme ABC transporter permease [K02195]
* ccmB (U737_14470): heme exporter protein CcmB [K02194]
* ccmA (U737_14475): cytochrome c biogenesis heme-transporting ATPase CcmA [K02193; EC 7.6.2.5]
* lptF (U737_22925): LPS export ABC transporter permease LptF [K07091]
* lptG (U737_22930): LPS export ABC transporter permease LptG [K11720]
* lptB (U737_21550): LPS export ABC transporter ATP-binding protein [K06861; EC 7.5.2.5]
* U737_10045: FtsX-like permease family protein [K09811]
* ftsE (U737_10040): cell division ATP-binding protein FtsE [K09812]
* msbA (U737_22050): lipid A export permease/ATP-binding protein MsbA [K11085; EC 7.5.2.6]
* U737_14880: peptidase domain-containing ABC transporter [K11004]
* U737_13605: peptidase domain-containing ABC transporter [K13409]
* U737_16390: peptidase domain-containing ABC transporter [K13409]
* U737_05725: type I secretion system permease/ATPase [K12541]
* macB (U737_19405): MacB family efflux pump subunit [K05685; EC 7.6.2.-]
* U737_00300: ABC transporter ATP-binding protein/permease [K02471]
